L-phenylalanine biosynthesis in Microbacterium aurantiacum

Class: Amino-acid biosynthesis. Proteins placed by automatic annotation (unreviewed entries).

Sub-pathway: phenylpyruvate from prephenate
Step 1 of 1: prephenate dehydratase (EC 4.2.1.51). Genes: XI38_04570 (A0A0M8MK79)
  prephenate + H(+) = 3-phenylpyruvate + CO2 + H2O [RHEA:21648]
